Purine nucleoside salvage in Tyrannus savana

Class: Purine metabolism. Proteins placed by automatic annotation (unreviewed entries).

Member: purine-nucleoside phosphorylase (EC 2.4.2.1). Genes: Pnp_0 (TYRSAV_R01843, A0A7L0XPA3)
  guanosine + phosphate = alpha-D-ribose 1-phosphate + guanine [RHEA:13233]
  inosine + phosphate = alpha-D-ribose 1-phosphate + hypoxanthine [RHEA:27646]
  2'-deoxyguanosine + phosphate = 2-deoxy-alpha-D-ribose 1-phosphate + guanine [RHEA:27738]
  2'-deoxyinosine + phosphate = 2-deoxy-alpha-D-ribose 1-phosphate + hypoxanthine [RHEA:27750]
